CTP biosynthesis via de novo pathway in Donacobius atricapilla

Class: Pyrimidine metabolism. Proteins placed by automatic annotation (unreviewed entries).

Sub-pathway: CTP from UDP
Step 2 of 2: CTP synthase (glutamine hydrolyzing) (EC 6.3.4.2). Genes: Ctps1 (DONATR_R14274, A0A851J214), Ctps2 (DONATR_R11301, A0A851JKW3)
  UTP + L-glutamine + ATP + H2O = CTP + L-glutamate + ADP + phosphate + 2 H(+) [RHEA:26426]
